Organism: Zea mays
Source: CornCyc table of 20230103 (computationally predicted pathway/genome database)

Reaction steps:
1. 2 H+ + (E)-4-coumaroyl-CoA + H2O + 3 malonyl-CoA => 4 coenzyme A + 3 CO2 + p-coumaroyltriacetate (EC 2.3.1)
   no enzyme is linked to this step in the database
2. H+ + (E)-4-coumaroyl-CoA + 2 malonyl-CoA => bis-noryangonin + 3 coenzyme A + 2 CO2 (EC 2.3.1)
   enzyme: bis-noryangonin synthase, encoded by Zm00001eb305800
3. 3 H+ + (E)-4-coumaroyl-CoA + 3 malonyl-CoA => trans-resveratrol + 4 coenzyme A + 4 CO2 (EC 2.3.1.95)
   no enzyme is linked to this step in the database
4. p-coumaroyltriacetate => p-coumaroyltriacetic acid lactone + H2O (spontaneous)
   follows step 1

Genes (1): Zm00001eb305800

This is the pathway resveratrol biosynthesis

Identifier: PWY-84
Pathway class: Stilbene Biosynthesis; Stilbene Phytoalexin Biosynthesis
Linked pathways: (E)-4-coumaroyl-CoA -> phenylpropanoid biosynthesis
Evidence in the reference record: computational

Summary (from the reference record of this pathway):
General background: Resveratrol (3,5,4'-trihydroxystilbene) is the major polyphenol produced in a restricted number of plant genera with Vitis, Arachis and Pinus as the prime representatives where it is formed as a general response to biotic and abiotic stress. Resveratrol has been recognized as a stilbene-type phytoalexin [PMID 8421520] [PMID 9127691] and represents a parent compound of a family of molecules such as glucosides (e.g. piceid) [PMID 12697026], methylated derivatives (e.g. pterostilbene) and oligomers (α-viniferin, ε-viniferin) [PMID 10552833] with some of them expressing a higher fungicide toxicity than resveratrol itself. The enzyme, stilbene synthase (STS), catalyzing the formation of either resveratrol from p-coumaryl-CoA and/or pinosylvin (pinosylvin metabolism) from cinnamoyl-CoA belongs to the plant specific polyketide synthases and is closely related to the chalcone synthase(s) (CHS) [PMID 2033084] [PMID 8083886]. However, and although both enzymes use the same condensation mechanism up to the tetraketide intermediate the ring closure is different leading to resveratrol via a aldol-type cyclization and decarboxylation (STS) and to naringenin chalcone by means of a Claisen-type cyclization (CHS) [PMID 11432743]. While chalcone synthase is present in most higher plants stilbene synthase has a much more resticted distribution in the plant kingdom. It has been demonstrated that CHS and STS share a high similarity on the DNA and protein level [PMID 2450022] and that the enzyme(s) activity and specificity can be altered by just a few changes on the nucleotide level [PMID 2200709] [PMID 2033084] [PMID 1400374] [PMID 8083886]. Stilbenes have been shown to possess a number of attributes that makes them a desirable compound class for genetic engineering. The introduction of stilbene synthase to plant species devoid of this enzymes leads to the formation of resveratrol [PMID 2103451] and its 3-O-glucosid (piceid) [PMID 8421520], at the same time diminishing the content of the antinutritive sinapate esters in Brassica napus [PMID 16160820] (sinapate ester biosynthesis) or enhancing the tolerance against the grapevine mold Botrytis cinera [PMID 11432907]. The often observed glucosylation of resveratrol has been discussed as protective measure to prevent molecules from enzymic oxidation and therefore extending the half-life of these compounds in the cell [PMID 12697026]. The increase or introduction of resveratrol and its derivatives in plants is highly beneficial for the human diet since stilbenes have been demonstrated to have cardioprotective effects and anticancer properties [PMID 15517885] [PMID 9127691]. About the pathway: Resveratrol is synthesized from p-coumaroyl-CoA and 3 molecules of malonyl-CoA. The enzyme stilbene (or resveratrol) synthase is not very specific and can also accept other CoA esters, aliphatic as well as aromatic ones as primers for poylyketide synthesis including substrates not being present in plants [PMID 12620343] [PMID 11432743]. It is therefore considered as one of the major generators of carbon skeleton diversity in natural products. A common observation for this type of reactions is the occurrence of derailment products such as bis-noryangonin and p-coumaroyltriacetic acid lactone. The formation of bis-noryangonin has been detected in most stilbene synthase catalyzed reactions [PMID 12620343] [PMID 11432743] and has been described as an artificial bye-product of the chalcone/stilbene synthase reaction after the addition of 2 malonyl-CoA [PMID 1155951]. However, the enzyme responsible for the catalysis of bisnoryangonin, i.e. styrylpyrone synthase has been partially purified from Equisetum arvense and demonstrated to be different from chalcone oder stilbene synthase. The enzyme also accepts with lower efficiency caffeoyl-CoA which leads to the formation of hispidin (hispidin) representing another styrylpyrone detected in this more primitive gametophyte. The formation of p-coumaroyltriacetic acid lactone is catalyzed by a novel enzyme distinct from stilbene synthase [PMID 10469148]. The enzyme converts p-coumaryl-CoA and 3 molecules of malonyl-CoA to a novel pyrone, a linear tetraketide which has been elongated but not cyclized, i.e. p-coumaroyltriacetate. The final cyclization to p-coumaryltriacetic acid lactone occurs spontaneously.
